L-lysine biosynthesis via DAP pathway in Senna tora

Class: Amino-acid biosynthesis. Proteins placed by automatic annotation (unreviewed entries).

Sub-pathway: (S)-tetrahydrodipicolinate from L-aspartate
Step 1 of 4: aspartate kinase (EC 2.7.2.4); homoserine dehydrogenase (EC 1.1.1.3). Genes: G2W53_005532 (A0A834X2B3)
  L-aspartate + ATP = 4-phospho-L-aspartate + ADP [RHEA:23776]
  L-homoserine + NADP(+) = L-aspartate 4-semialdehyde + NADPH + H(+) [RHEA:15761]
Step 2 of 4: aspartate-semialdehyde dehydrogenase (EC 1.2.1.11). Genes: G2W53_035322 (A0A834W955)
  L-aspartate 4-semialdehyde + phosphate + NADP(+) = 4-phospho-L-aspartate + NADPH + H(+) [RHEA:24284]
Step 3 of 4: 4-hydroxy-tetrahydrodipicolinate synthase (EC 4.3.3.7). Genes: G2W53_002560 (A0A834X9N2)
  L-aspartate 4-semialdehyde + pyruvate = (2S,4S)-4-hydroxy-2,3,4,5-tetrahydrodipicolinate + H2O + H(+) [RHEA:34171]

Sub-pathway: DL-2,6-diaminopimelate from LL-2,6-diaminopimelate
Step 1 of 1: diaminopimelate epimerase (EC 5.1.1.7). Genes: G2W53_023995 (A0A834WCQ0)
  (2S,6S)-2,6-diaminopimelate = meso-2,6-diaminopimelate [RHEA:15393]

Not placed at a step:
Other members. Genes: G2W53_024804 (A0A834WJP4)
